Organism: Ogataea arabinofermentans. Proteins placed by automatic annotation (unreviewed entries).

Other members. Genes: CANARDRAFT_10062 (A0A1E4SU50), CANARDRAFT_19928 (A0A1E4SU58), CANARDRAFT_24538 (A0A1E4SWL3)

Pathway: cellulose degradation (glycan metabolism) in Ogataea arabinofermentans.
